Pathway: Starch and sucrose metabolism - Sordaria macrospora
KEGG pathway smp00500
Organism: Sordaria macrospora (Eukaryotes > Fungi > Ascomycetes > Sordariomycetes)
Derived from the reference map by orthology, which does not show that the pathway is active here.
Class: Metabolism > Carbohydrate metabolism

Glycogen biosynthesis, glucose-1P => glycogen/starch (module M00854, complete in this genome)
1) D-Glucose 1-phosphate => UDP-glucose. UTP + D-Glucose 1-phosphate <=> Diphosphate + UDP-glucose (R00289, EC 2.7.7.9). Catalysed by UTP--glucose-1-phosphate uridylyltransferase: SMAC_04810.
2) UDP-glucose => Amylose. UDP-glucose + Amylose <=> UDP + Amylose (R00292, EC 2.4.1.11). Catalysed by glycogen synthase: SMAC_06646; glycogenin: SMAC_06637.
3) From the substrate of step 1: D-Glucose 1-phosphate => ADP-glucose. Reaction R00948. No gene is listed for this step.
4) ADP-glucose => Amylose. Reaction R02421. No gene is listed for this step.
5) Amylose <=> Starch (R02110, EC 2.4.1.18). Catalysed by 1,4-alpha-glucan branching enzyme: SMAC_04163.

Glycogen degradation, glycogen => glucose-6P (module M00855, complete in this genome)
1) Starch => D-Glucose 1-phosphate. Starch + Orthophosphate <=> Amylose + D-Glucose 1-phosphate (R02111, EC 2.4.1.1). Catalysed by glycogen phosphorylase: SMAC_09126; glycogen debranching enzyme: SMAC_01428.
2) D-Glucose 1-phosphate <=> D-Glucose 6-phosphate (R08639, EC 5.4.2.2). Catalysed by phosphoglucomutase: SMAC_04221.

Further reactions
D-Glucose => D-Glucose 6-phosphate. ATP + D-Glucose <=> ADP + D-Glucose 6-phosphate (R00299, EC 2.7.1.1). Catalysed by hexokinase: SMAC_05818, SMAC_03834, SMAC_01265.
alpha,alpha-Trehalose => D-Glucose. alpha,alpha-Trehalose + H2O <=> 2 D-Glucose (R00010, EC 3.2.1.28). Catalysed by alpha,alpha-trehalase: SMAC_04377, SMAC_00220.
D-Glucose 6-phosphate <=> D-Fructose 6-phosphate (R00771, EC 5.3.1.9). Catalysed by glucose-6-phosphate isomerase: SMAC_00816.
UDP-glucose + D-Glucose 6-phosphate => alpha,alpha'-Trehalose 6-phosphate. UDP-glucose + alpha-D-Glucose 6-phosphate <=> UDP + alpha,alpha'-Trehalose 6-phosphate (R02737, EC 2.4.1.15). Catalysed by trehalose 6-phosphate synthase: SMAC_06043.
Cellulose => Cellobiose. Cellulose + H2O <=> Cellulose + Cellobiose (R02886, EC 3.2.1.91). Catalysed by cellulose 1,4-beta-cellobiosidase: SMAC_09483, SMAC_09043, SMAC_03724, SMAC_07912; cellulose 1,4-beta-cellobiosidase: SMAC_06907, SMAC_06174, SMAC_05052.
Cellobiose => D-Glucose. Cellobiose + H2O <=> 2 D-Glucose (R00306, EC 3.2.1.21). Catalysed by beta-glucosidase: SMAC_02293; beta-glucosidase: SMAC_04515, SMAC_06603, SMAC_06604, SMAC_08072, SMAC_05638, SMAC_03290, SMAC_08511, SMAC_03085.
Cellulose => Cellodextrin. Cellulose + H2O <=> Cellulose + Cellodextrin (R11307, EC 3.2.1.4). Catalysed by endoglucanase: SMAC_01445, SMAC_03628, SMAC_03202, SMAC_02972; cellulase: SMAC_07589, SMAC_07134.
Cellodextrin => Cellobiose + D-Glucose. Cellodextrin + (n-2) H2O <=> (n-2) D-Glucose + Cellobiose (R02887, EC 3.2.1.21). Catalysed by beta-glucosidase: SMAC_02293; beta-glucosidase: SMAC_04515, SMAC_06603, SMAC_06604, SMAC_08072, SMAC_05638, SMAC_03290, SMAC_08511, SMAC_03085.
Cellodextrin <=> Cellobiose (R11308, EC 3.2.1.4, 3.2.1.91). Catalysed by endoglucanase: SMAC_01445, SMAC_03628, SMAC_03202, SMAC_02972; cellulose 1,4-beta-cellobiosidase: SMAC_09483, SMAC_09043, SMAC_03724, SMAC_07912; cellulase: SMAC_07589, SMAC_07134; cellulose 1,4-beta-cellobiosidase: SMAC_06907, SMAC_06174, SMAC_05052.
ADP-glucose => D-Glucose 1-phosphate. ADP-glucose + H2O <=> AMP + D-Glucose 1-phosphate (R00951, EC 3.6.1.21). Catalysed by ADP-sugar diphosphatase: SMAC_01239.
Starch => D-Glucose. Starch + H2O <=> D-Glucose + Starch (R01790, EC 3.2.1.3). Catalysed by glucoamylase: SMAC_01752, SMAC_06215.
Starch <=> Dextrin + Maltose (R02112, EC 3.2.1.1). Catalysed by alpha-amylase: SMAC_08465, SMAC_08544, SMAC_03618, SMAC_08188.
Maltose => D-Glucose. Maltose + H2O <=> 2 D-Glucose (R00028, EC 3.2.1.20). Catalysed by alpha-glucosidase: SMAC_08660, SMAC_08332, SMAC_05780.
Dextrin => D-Glucose. Dextrin + H2O <=> D-Glucose + Dextrin (R01791, EC 3.2.1.10, 3.2.1.3). Catalysed by glucoamylase: SMAC_01752, SMAC_06215; oligo-1,6-glucosidase: SMAC_02134, SMAC_03080.
Maltodextrin => Maltose. Maltodextrin + H2O <=> Maltose (R11262, EC 3.2.1.1). Catalysed by alpha-amylase: SMAC_08465, SMAC_08544, SMAC_03618, SMAC_08188.
Sucrose => D-Glucose + D-Fructose. Sucrose + H2O <=> D-Fructose + D-Glucose (R00801, EC 3.2.1.10, 3.2.1.20). Catalysed by oligo-1,6-glucosidase: SMAC_02134, SMAC_03080; alpha-glucosidase: SMAC_08660, SMAC_08332, SMAC_05780.
D-Fructose => D-Fructose 6-phosphate. ATP + D-Fructose <=> ADP + D-Fructose 6-phosphate (R00760, EC 2.7.1.1). Catalysed by hexokinase: SMAC_05818, SMAC_03834, SMAC_01265.
Isomaltose => D-Glucose. Isomaltose + H2O <=> alpha-D-Glucose + D-Glucose (R01718, EC 3.2.1.10). Catalysed by oligo-1,6-glucosidase: SMAC_02134, SMAC_03080.
UDP-glucose => 1,3-beta-D-Glucan. UDP-glucose + 1,3-beta-D-Glucan <=> UDP + 1,3-beta-D-Glucan (R03118, EC 2.4.1.34). Catalysed by 1,3-beta-glucan synthase: SMAC_05918.
1,3-beta-D-Glucan => D-Glucose. 1,3-beta-D-Glucan + H2O <=> D-Glucose + 1,3-beta-D-Glucan (R00308, EC 3.2.1.39, 3.2.1.58). Catalysed by glucan endo-1,3-beta-D-glucosidase: SMAC_00971, SMAC_08936; glucan 1,3-beta-glucosidase: SMAC_09111, SMAC_06336, SMAC_03480, SMAC_09312.
beta-D-Glucoside => D-Glucose. beta-D-Glucoside + H2O <=> D-Glucose + ROH (R03527, EC 3.2.1.21). Catalysed by beta-glucosidase: SMAC_02293; beta-glucosidase: SMAC_04515, SMAC_06603, SMAC_06604, SMAC_08072, SMAC_05638, SMAC_03290, SMAC_08511, SMAC_03085.

Other genes on the map
SMAC_01474: uncharacterized protein [K22337]

Modules complete in this genome
Glycogen degradation, glycogen => glucose-6P (M00855)
Glycogen biosynthesis, glucose-1P => glycogen/starch (M00854)
